GDP-alpha-D-mannose biosynthesis in Trichinella britovi

Class: Nucleotide-sugar biosynthesis. Proteins placed by automatic annotation (unreviewed entries).

Sub-pathway: alpha-D-mannose 1-phosphate from D-fructose 6-phosphate
Step 1 of 2: mannose-6-phosphate isomerase (EC 5.3.1.8). Genes: Mpi (T03_7190, A0A0V1D0P4)
  D-mannose 6-phosphate = D-fructose 6-phosphate [RHEA:12356]
Step 2 of 2: phosphomannomutase (EC 5.4.2.8). Genes: gpa-12 (T03_18074, A0A0V1DFV1)
  alpha-D-mannose 1-phosphate = D-mannose 6-phosphate [RHEA:11140]

Not placed at a step:
Other members. Genes: gmppb (T03_15146, A0A0V1CBW0), gpa-12 (T03_18074, A0A0V1DFD1)
